Pathway: Biosynthesis of unsaturated fatty acids - Leminorella grimontii
KEGG pathway lgb01040
Organism: Leminorella grimontii (Prokaryotes > Bacteria > Enterobacteria > Leminorella)
Genes are placed on KEGG's reference pathway by orthology. The organism may not use every step.
Only part of this genome's gene assignments is listed here.
Class: Metabolism > Lipid metabolism

Reactions
* Palmitoyl-CoA => Hexadecanoic acid. Palmitoyl-CoA + H2O <=> CoA + Hexadecanoic acid (R01274, EC 3.1.2.20, 3.1.2.-). Catalysed by acyl-CoA thioesterase II: tesB (V8L73_06380); acyl-CoA thioesterase: yciA (V8L73_08000).
